# Neuroactive ligand-receptor interaction - Haliotis rubra (blacklip abalone)
KEGG pathway hrj04080
Organism: Haliotis rubra (blacklip abalone) (Eukaryotes > Animals > other Protostomes > Mollusks)
Genes are placed on KEGG's reference pathway by orthology. The organism may not use every step.
Class: Environmental Information Processing > Signaling molecules and interaction

Interactions and regulation (reference wiring, genes placed by orthology):
- Key: -> activation, -| inhibition, => induced expression, =| repressed expression, --- binding, -+- dissociation, ..> indirect effect, -/- lost interaction, ... state change.
- Acetylcholine -> 124272547 [CHRM1] group (124272547 [CHRM1], 124275749 [CHRM3], 124284924 [CHRM3], 124277917 [CHRMN], 124278003 [CHRMN], 124290205 [CHRMN], 124290225 [CHRMN], 124270473 [CHRMN])
- L-Adrenaline/L-Noradrenaline -> 124271535 [ADRA1A] group (124271535 [ADRA1A], 124271536 [ADRA1A], 124275057 [ADRA1A], 124278528 [ADRA1B], 124286636 [ADRA1B], 124272146 [ADRA2A], 124285603 [ADRA2A], 124285623 [ADRA2A], 124253663 [ADRA2B], 124267118 [ADRA2B], 124256374 [ADRA2B], 124292033 [ADRA2B], 124271670 [ADRA2B], 124252980 [ADRB1], 124269079 [ADRB1], 124291759 [ADRB1], 124252932 [ADRB2], 124252982 [ADRB2], 124261534 [ADRB2])
- Dopamine -> 124285589 [DRD1] group (124285589 [DRD1], 124268107 [DRD2], 124256799 [DRD2], 124258660 [DRD5], 124285584 [DRD1N])
- 124256982 [AVP] -> 124276192 [AVPR1A] group (124276192 [AVPR1A], 124265564 [AVPR1A], 124265567 [AVPR1A], 124265576 [AVPR1A], 124253994 [AVPR1A], 124271090 [AVPR1A], 124259839 [AVPR1A], 124271795 [AVPR1A])
- Anandamide/2-Arachidonoylglycerol -> 124271371 [CNR1]
- Calcitonin -> 124252816 [CALCR] group (124252816 [CALCR], 124264901 [CALCR], 124259960 [CALCR], 124273155 [CALCR], 124252836 [CALCRL], 124292285 [CALCRL], 124281964 [CALCRL])
- 124253234 [LYPD6] -> 124290186 [CHRNA2] group (124290186 [CHRNA2], 124253227 [CHRNA3], 124253598 [CHRNA3], 124289279 [CHRNA3], 124266144 [CHRNA3], 124290533 [CHRNA3], 124255837 [CHRNA3], 124281403 [CHRNA3], 124269443 [CHRNA3], 124269444 [CHRNA3], 124269446 [CHRNA3], 124269447 [CHRNA3], 124269458 [CHRNA3], 124269460 [CHRNA3], 124269461 [CHRNA3], 124270160 [CHRNA3], 124282538 [CHRNA3], 124282653 [CHRNA3], 124282654 [CHRNA3], 124273033 [CHRNA3], 124285867 [CHRNA3], 124287079 [CHRNA5], 124287083 [CHRNA5], 124287253 [CHRNA5], 124290208 [CHRNA5], 124267452 [CHRNA5], 124263258 [CHRNA6], 124276487 [CHRNA6], 124264443 [CHRNA6], 124289335 [CHRNA6], 124254519 [CHRNA6], 124290023 [CHRNA6], 124290060 [CHRNA6], 124290328 [CHRNA6], 124281400 [CHRNA6], 124281442 [CHRNA6], 124281444 [CHRNA6], 124281446 [CHRNA6], 124282206 [CHRNA6], 124258772 [CHRNA6], 124271441 [CHRNA6], 124273315 [CHRNA6], 124264343 [CHRNA7], 124276484 [CHRNA7], 124276485 [CHRNA7], 124276486 [CHRNA7], 124288046 [CHRNA7], 124264444 [CHRNA7], 124288590 [CHRNA7], 124254338 [CHRNA7], 124254482 [CHRNA7], 124266674 [CHRNA7], 124279257 [CHRNA7], 124290204 [CHRNA7], 124290221 [CHRNA7], 124290232 [CHRNA7], 124290240 [CHRNA7], 124290247 [CHRNA7], 124290412 [CHRNA7], 124290531 [CHRNA7], 124290826 [CHRNA7], 124255842 [CHRNA7], 124291053 [CHRNA7], 124280875 [CHRNA7], 124281401 [CHRNA7], 124281404 [CHRNA7], 124281443 [CHRNA7], 124281447 [CHRNA7], 124257120 [CHRNA7], 124257121 [CHRNA7], 124257122 [CHRNA7], 124269442 [CHRNA7], 124269448 [CHRNA7], 124282650 [CHRNA7], 124271432 [CHRNA7], 124271439 [CHRNA7], 124282937 [CHRNA7], 124282948 [CHRNA7], 124259367 [CHRNA7], 124283844 [CHRNA7], 124283845 [CHRNA7], 124284115 [CHRNA7], 124272683 [CHRNA7], 124284200 [CHRNA7], 124284380 [CHRNA7], 124285031 [CHRNA7], 124273918 [CHRNA7], 124274258 [CHRNA7], 124274611 [CHRNA7], 124274623 [CHRNA7], 124285904 [CHRNA7], 124264544 [CHRNA9], 124292297 [CHRNA9], 124282938 [CHRNA9], 124284378 [CHRNA9], 124284388 [CHRNA9], 124287710 [CHRNA10], 124252891 [CHRNA10], 124252897 [CHRNA10], 124288989 [CHRNA10], 124279272 [CHRNA10], 124290237 [CHRNA10], 124290964 [CHRNA10], 124290966 [CHRNA10], 124290978 [CHRNA10], 124290980 [CHRNA10], 124267667 [CHRNA10], 124267703 [CHRNA10], 124267983 [CHRNA10], 124291057 [CHRNA10], 124291443 [CHRNA10], 124281445 [CHRNA10], 124282936 [CHRNA10], 124289250 [CHRNB1], 124263342 [CHRNB3], 124276489 [CHRNB3], 124252892 [CHRNB3], 124290050 [CHRNB3], 124256663 [CHRNB3], 124281405 [CHRNB3], 124257125 [CHRNB3], 124257152 [CHRNB3], 124270770 [CHRNB3], 124259735 [CHRNB3], 124272685 [CHRNB3], 124286032 [CHRNB3], 124286426 [CHRNB3], 124290040 [CHRNB4], 124270768 [CHRNB4], 124273316 [CHRNB4], 124289326 [CHRND], 124263260 [CHRNE], 124259724 [CHRNE])
- N-Acetylaspartylglutamate -> 124282789 [GRIN1] group (124282789 [GRIN1], 124284156 [GRIN2B], 124284157 [GRIN2B], 124290386 [GRIN3A], 124261311 [GRIN3A])
- 4-Aminobutanoate -> 124284342 [GABRA] group (124284342 [GABRA], 124262895 [GABRA], 124262925 [GABRA], 124266235 [GABRA], 124266201 [GABRB], 124282401 [GABRG], 124259722 [GABRG], 124259723 [GABRG])
- Acetylcholine -> 124290186 [CHRNA2] group
- Serotonin -> 124289093 [HTR1] group (124289093 [HTR1], 124255169 [HTR1], 124288468 [HTR2], 124266754 [HTR2], 124267568 [HTR4], 124261114 [HTR4], 124261165 [HTR4], 124273940 [HTR4], 124274543 [HTR4], 124291422 [HTR6], 124267557 [HTR7])
- Histamine -> 124272074 [HRH1] group (124272074 [HRH1], 124290777 [HRH2], 124292516 [HRH2], 124286053 [HRH2], 124261998 [HRH3], 124277540 [HRH3], 124253533 [HRH3], 124289706 [HRH3], 124255549 [HRH3], 124268424 [HRH3], 124282434 [HRH3])
- Tyramine/Tryptamine/Octopamine -> 124279475 [TAAR] group (124279475 [TAAR], 124279476 [TAAR], 124274208 [TAAR], 124274689 [TAAR], 124274873 [TAAR], 124274875 [TAAR], 124274876 [TAAR], 124274877 [TAAR])
- ATP/UTP/ADP -> 124273425 [P2RX4]
- L-Glutamate -> 124283074 [GRIA1] group (124283074 [GRIA1], 124283078 [GRIA1], 124273226 [GRIA1], 124280989 [GRIA2], 124283073 [GRIA2], 124283075 [GRIA2], 124283148 [GRIA2], 124261588 [GRIA2], 124283079 [GRIA3], 124287930 [GRIK4], 124280443 [GRIK4], 124280453 [GRIK4], 124283432 [GRIK5], 124282789 [GRIN1], 124284156 [GRIN2B], 124284157 [GRIN2B], 124290386 [GRIN3A], 124261311 [GRIN3A])
- L-Aspartate -> 124283074 [GRIA1] group
- L-Cysteate -> 124283074 [GRIA1] group
- L-Homocysteic acid -> 124283074 [GRIA1] group
- 124254754 [PYY] -> 124274301 [NPY1R] group (124274301 [NPY1R], 124274306 [NPY1R], 124274325 [NPY1R], 124275569 [NPY2R], 124256515 [NPY2R], 124260645 [NPY2R], 124285693 [NPY2R], 124268696 [NPY6R], 124258329 [GPR83])
- Melatonin -> 124263298 [MTNR1A] group (124263298 [MTNR1A], 124263726 [MTNR1A], 124263733 [MTNR1A], 124276830 [MTNR1A], 124276840 [MTNR1A], 124276863 [MTNR1A], 124276864 [MTNR1A], 124258750 [MTNR1A], 124288300 [MTNR1B], 124280337 [MTNR1B], 124257601 [MTNR1B], 124257602 [MTNR1B], 124260865 [MTNR1B], 124284956 [MTNR1B], 124284941 [GPR50])
- Glycine -> 124276828 [GLRA1] group (124276828 [GLRA1], 124282170 [GLRA1], 124276835 [GLRA2], 124276837 [GLRA2], 124276839 [GLRA2], 124280228 [GLRA2], 124292176 [GLRA2], 124281998 [GLRA2], 124283783 [GLRA2], 124283785 [GLRA2], 124283798 [GLRA2], 124261751 [GLRA2], 124285517 [GLRA2], 124254067 [GLRA3], 124279343 [GLRA3])
- beta-Alanine -> 124276828 [GLRA1] group
- Taurine -> 124276828 [GLRA1] group
- Bombesin -> 124289588 [BRS3]
- Morphine -> 124262167 [OPRK1]/124267716 [OPRL1]
- Endomorphin-1/Endomorphin-2 -> 124262167 [OPRK1]/124267716 [OPRL1]
- Prostaglandin E2 -> 124274115 [PTGER3] group (124274115 [PTGER3], 124272304 [PTGER4], 124283948 [PTGER4], 124284054 [PTGER4], 124275368 [PTGER4])
- Porphyrin -> 124290559 [TSPO]
- L-Glutamate/L-Aspartate/L-Cysteate -> 124258627 [GRM3] group (124258627 [GRM3], 124267380 [GRM4], 124290634 [GRM5], 124267921 [GRM7], 124258626 [GRM8])
- Triiodothyronine/Thyroxine -> 124255731 [THRA]
- Adenosine -> 124278174 [ADORA2A] group (124278174 [ADORA2A], 124289729 [ADORA2A], 124255286 [ADORA2A], 124256980 [ADORA2A], 124282324 [ADORA2A], 124274144 [ADORA2A], 124279474 [ADORA2B], 124255682 [ADORA2B], 124268830 [ADORA2B], 124282325 [ADORA2B])
- Leukotriene C4/Leukotriene D4/Leukotriene E4 -> 124271802 [CYSLTR2]
- 4-Aminobutanoate -> 124253636 [GABBR] group (124253636 [GABBR], 124279123 [GABBR], 124268342 [GABBR], 124268543 [GABBR], 124281614 [GABBR], 124270502 [GABBR], 124284469 [GABBR], 124262411 [GPR156])
- Progesterone -> 124283080 [PGRMC1_2]
- Progesterone -> the complex of 124283080 [PGRMC1_2] + 124253773 [TMEM97]

Genes:
- 124272547: muscarinic acetylcholine receptor M2-like [K04129]
- 124275749: muscarinic acetylcholine receptor M1-like [K04131]
- 124284924: muscarinic acetylcholine receptor M1-like [K04131]
- 124277917: 5-hydroxytryptamine receptor 4-like [K04134]
- 124278003: octopamine receptor Oamb-like [K04134]
- 124290205: somatostatin receptor type 2-like [K04134]
- 124290225: adenosine receptor A3-like [K04134]
- 124270473: beta-2 adrenergic receptor-like [K04134]
- 124271535: QRFP-like peptide receptor [K04135]
- 124271536: neuropeptide SIFamide receptor-like [K04135]
- 124275057: alpha-1A adrenergic receptor-like [K04135]
- 124278528: alpha-1A adrenergic receptor-like [K04136]
- 124286636: beta-4C adrenergic receptor-like [K04136]
- 124272146: gastrin/cholecystokinin type B receptor-like isoform X1 [K04138]
- 124285603: neuropeptide S receptor-like [K04138]
- 124285623: G-protein coupled receptor 84-like [K04138]
- 124253663: 5-hydroxytryptamine receptor 1D-like [K04139]
- 124267118: 5-hydroxytryptamine receptor 1A-like [K04139]
- 124256374: tyramine/octopamine receptor-like [K04139]
- 124292033: alpha-2 adrenergic receptor-like [K04139]
- 124271670: octopamine receptor 2-like [K04139]
- 124252980: beta-1 adrenergic receptor-like [K04141]
- 124269079: melanocyte-stimulating hormone receptor-like [K04141]
- 124291759: beta-3 adrenergic receptor-like [K04141]
- 124252932: 5-hydroxytryptamine receptor 1B-like [K04142]
- 124252982: beta-1 adrenergic receptor-like [K04142]
- 124261534: LOW QUALITY PROTEIN: beta-2 adrenergic receptor-like [K04142]
- 124285589: dopamine receptor 1-like [K04144]
- 124268107: 5-hydroxytryptamine receptor 1B-like [K04145]
- 124256799: D(2) dopamine receptor-like [K04145]
- 124258660: uncharacterized protein LOC124258660 [K05840]
- 124285584: dopamine receptor 2-like [K04148]
- 124272074: probable G-protein coupled receptor No18 [K04149]
- 124290777: histamine H2 receptor-like [K04150]
- 124292516: adenosine receptor A2b-like [K04150]
- 124286053: short-wave-sensitive opsin 1-like [K04150]
- 124261998: muscarinic acetylcholine receptor M4-like [K04151]
- 124277540: histamine H3 receptor-like [K04151]
- 124253533: neuropeptide F receptor-like [K04151]
- 124289706: uncharacterized protein LOC124289706 [K04151]
- 124255549: histamine H3 receptor-like [K04151]
- 124268424: muscarinic acetylcholine receptor M5-like [K04151]
- 124282434: uncharacterized protein LOC124282434 [K04151]
- 124289093: 5-hydroxytryptamine receptor-like [K04153]
- 124255169: 5-hydroxytryptamine receptor-like [K04153]
- 124288468: uncharacterized protein LOC124288468 [K04157]
- 124266754: LOW QUALITY PROTEIN: uncharacterized protein LOC124266754 [K04157]
- 124267568: 5-hydroxytryptamine receptor 4-like [K04160]
- 124261114: 5-hydroxytryptamine receptor 4-like [K04160]
- 124261165: octopamine receptor beta-3R-like [K04160]
- 124273940: melatonin receptor type 1A-like [K04160]
- 124274543: type-1 angiotensin II receptor A-like [K04160]
- 124291422: uncharacterized protein LOC124291422 [K04162]
- 124267557: 5-hydroxytryptamine receptor 1F-like [K04163]
- 124279475: adenosine receptor A2b-like [K05051]
- 124279476: olfactory receptor 4D5-like [K05051]
- 124274208: trace amine-associated receptor 1-like [K05051]
- 124274689: mu-type opioid receptor-like [K05051]
- 124274873: beta-2 adrenergic receptor-like [K05051]
- 124274875: olfactory receptor 4D1-like [K05051]
- 124274876: trace amine-associated receptor 6-like [K05051]
- 124274877: olfactory receptor 4D1-like [K05051]
- 124289588: neuropeptide CCHamide-1 receptor-like [K04170]
- 124263478: histamine H4 receptor-like [K04194]
- 124287287: C3a anaphylatoxin chemotactic receptor-like [K04194]
- 124280525: LOW QUALITY PROTEIN: putative G-protein coupled receptor F59B2.13 [K04194]
- 124280706: cholecystokinin receptor type A-like [K04194]
- 124283072: cholecystokinin receptor type A-like [K04194]
- 124284025: orexin receptor type 2-like [K04194]
- 124284713: cholecystokinin receptor type A-like [K04194]
- 124284730: cholecystokinin receptor type A-like [K04194]
- 124273330: neuropeptide Y receptor type 4-like [K04194]
- 124273510: uncharacterized protein LOC124273510 [K04194]
- 124284840: LOW QUALITY PROTEIN: orexin/Hypocretin receptor type 1-like [K04194]
- 124286437: cholecystokinin receptor type A-like [K04194]
- 124256373: galanin receptor type 1-like [K04230]
- 124279781: neuropeptide CCHamide-1 receptor-like [K04231]
- 124258589: probable G-protein coupled receptor B0563.6 [K04231]
- 124271537: galanin receptor type 2-like [K04231]
- 124287093: C-C chemokine receptor type 1-like [K04232]
- 124289892: FMRFamide receptor-like [K04232]
- 124268856: neuromedin-U receptor 2-like [K04232]
- 124256268: fMet-Leu-Phe receptor-like [K04284]
- 124256269: fMet-Leu-Phe receptor-like isoform X1 [K04284]
- 124282399: growth hormone secretagogue receptor type 1-like [K04284]
- 124259324: somatostatin receptor type 5-like [K04284]
- 124264928: G-protein coupled receptor 54-like [K08374]
- 124268174: G-protein coupled receptor 54-like [K08374]
- 124281839: galanin receptor type 1-like [K08374]
- 124263176: pyrokinin-1 receptor-like [K05052]
- 124276408: pyrokinin-1 receptor-like [K05052]
- 124287649: pyrokinin-1 receptor-like [K05052]
- 124287650: neuropeptides capa receptor-like [K05052]
- 124255021: pyrokinin-1 receptor-like [K05052]
- 124292233: neuromedin-U receptor 1-like [K05052]
- 124285749: neuropeptides capa receptor-like [K05052]
- 124276743: FMRFamide receptor-like isoform X1 [K05053]
- 124263904: RYamide receptor-like [K04240]
- 124288473: LOW QUALITY PROTEIN: uncharacterized protein LOC124288473 [K04240]
- 124282629: cholecystokinin receptor type A-like [K04240]
- 124258820: trace amine-associated receptor 4-like [K04240]
- 124286702: neuropeptide Y receptor type 5-like [K04240]
- 124275498: gastrin/cholecystokinin type B receptor-like [K08375]
- 124263818: neuropeptide SIFamide receptor-like [K08375]
- 124263870: neuropeptide SIFamide receptor-like [K08375]
- 124253861: neuropeptide FF receptor 2-like [K08375]
- 124289351: trissin receptor-like [K08375]
- 124289418: cholecystokinin receptor type A-like [K08375]
- 124255047: gastrin/cholecystokinin type B receptor-like [K08375]
- 124291036: 5-hydroxytryptamine receptor 1A-beta-like [K08375]
- 124291082: neuropeptide Y receptor type 4-like [K08375]
- 124291779: QRFP-like peptide receptor isoform X1 [K08375]
- 124292114: orexin receptor type 2-like [K08375]
- 124257475: cholecystokinin receptor type A-like [K08375]
- 124257961: neuropeptide FF receptor 2-like [K08375]
- 124258801: cholecystokinin receptor-like [K08375]
- 124253226: cardioacceleratory peptide receptor-like [K08376]
- 124264752: cardioacceleratory peptide receptor-like [K08376]
- 124278100: gastrin/cholecystokinin type B receptor-like [K08376]
- 124278373: neuropeptide S receptor-like [K08376]
- 124256328: cardioacceleratory peptide receptor-like [K08376]
- 124256375: orexin receptor type 2-like [K08376]
- 124256379: neuropeptide S receptor-like isoform X1 [K08376]
- 124256381: neuropeptide S receptor-like [K08376]
- 124256382: LOW QUALITY PROTEIN: neuropeptide S receptor-like [K08376]
- 124292169: melanopsin-like [K08376]
- 124285684: LOW QUALITY PROTEIN: QRFP-like peptide receptor [K08376]
- 124254754: pro-neuropeptide Y-like [K05233]
- 124274301: neuropeptide Y receptor type 5-like [K04204]
- 124274306: neuropeptide Y receptor type 5-like [K04204]
- 124274325: neuropeptide F receptor-like [K04204]
- 124275569: LOW QUALITY PROTEIN: neuropeptide Y receptor type 6-like [K04205]
- 124256515: C3a anaphylatoxin chemotactic receptor-like [K04205]
- 124260645: C-X-C chemokine receptor type 2-like [K04205]
- 124285693: rhodopsin, GQ-coupled-like [K04205]
- 124268696: protein trapped in endoderm-1-like [K04208]
- 124258329: probable G-protein coupled receptor 83 [K04210]
- 124274923: probable G-protein coupled receptor 142 [K04211]
- 124262167: mu-type opioid receptor-like [K04214]
- 124267716: FMRFamide receptor-like [K04216]
- 124266666: gastrin/cholecystokinin type B receptor-like [K08378]
- 124282630: gastrin/cholecystokinin type B receptor-like [K08378]
- 124260633: probable G-protein coupled receptor 139 [K08378]
- 124275224: QRFP-like peptide receptor [K08378]
- 124258756: cholecystokinin receptor-like [K04238]
- 124258823: orexin/Hypocretin receptor type 1-like [K04238]
- 124276190: orexin receptor type 2-like [K04239]
- 124276221: rhodopsin, GQ-coupled-like [K04239]
- 124276355: orexin receptor type 2-like isoform X1 [K04239]
- 124253163: orexin receptor type 2-like [K04239]
- 124288467: orexin receptor type 2-like [K04239]
- 124288470: orexin receptor type 2-like [K04239]
- 124288472: D(2) dopamine receptor-like [K04239]
- 124288486: orexin receptor type 2-like isoform X1 [K04239]
- 124253725: QRFP-like peptide receptor [K04239]
- 124253726: QRFP-like peptide receptor [K04239]
- 124288993: probable G-protein coupled receptor No9 [K04239]
- 124289019: orexin receptor type 2-like [K04239]
- 124289024: cholecystokinin receptor-like [K04239]
- 124289025: orexin receptor type 2-like [K04239]
- 124254352: orexin/Hypocretin receptor type 1-like [K04239]
- 124279018: orexin/Hypocretin receptor type 1-like [K04239]
- 124289746: orexin receptor type 2-like isoform X1 [K04239]
- 124289901: orexin receptor type 2-like isoform X1 [K04239]
- 124255400: orexin receptor type 2-like [K04239]
- 124266918: orexin receptor type 2-like [K04239]
- 124266947: orexin receptor type 2-like [K04239]
- 124267119: neuromedin-U receptor 2-like [K04239]
- 124255780: mas-related G-protein coupled receptor member B4-like [K04239]
- 124255788: LOW QUALITY PROTEIN: somatostatin receptor type 2-like [K04239]
- 124291408: LOW QUALITY PROTEIN: orexin receptor type 2-like [K04239]
- 124292300: orexin receptor type 2-like [K04239]
- 124257396: orexin/Hypocretin receptor type 1-like [K04239]
- 124292520: QRFP-like peptide receptor [K04239]
- 124292553: QRFP-like peptide receptor [K04239]
- 124282596: uncharacterized protein LOC124282596 [K04239]
- 124282628: 5-hydroxytryptamine receptor 1A-beta-like [K04239]
- 124282641: orexin/Hypocretin receptor type 1-like [K04239]
- 124258800: orexin receptor type 2-like [K04239]
- 124258818: orexin receptor type 2-like [K04239]
- 124258819: orexin receptor type 2-like [K04239]
- 124258851: putative olfactory receptor 14L1 [K04239]
- 124258852: neuropeptide Y receptor type 5-like [K04239]
- 124258870: D(3) dopamine receptor-like [K04239]
- 124259001: alpha-2Db adrenergic receptor-like [K04239]
- 124272223: orexin receptor type 2-like [K04239]
- 124260416: orexin receptor type 2-like [K04239]
- 124260784: orexin receptor type 2-like [K04239]
- 124285722: orexin receptor type 2-like [K04239]
- 124278511: somatostatin receptor type 5-like [K04220]
- 124285052: somatostatin receptor type 4-like [K04220]
- 124257960: substance-P receptor-like [K04222]
- 124286715: substance-K receptor-like [K04223]
- 124253395: uncharacterized protein LOC124253395 isoform X1 [K04223]
- 124268981: uncharacterized protein LOC124268981 [K04223]
- 124280463: galanin receptor 2a-like [K04224]
- 124256982: conopressin/neurophysin-like [K05242]
- 124276192: neuropeptide S receptor-like [K04226]
- 124265564: uncharacterized protein LOC124265564 [K04226]
- 124265567: uncharacterized protein LOC124265567 [K04226]
- 124265576: adipokinetic hormone/corazonin-related peptide receptor variant I-like [K04226]
- 124253994: cephalotocin receptor 2-like [K04226]
- 124271090: cholecystokinin receptor type A-like [K04226]
- 124259839: isotocin receptor-like [K04226]
- 124271795: cephalotocin receptor 1-like [K04226]
- 124270845: prothrombin-like [K01313; EC 3.4.21.5]
- 124270852: uncharacterized protein LOC124270852 [K01313; EC 3.4.21.5]
- 124290811: uncharacterized protein LOC124290811 [K01315; EC 3.4.21.7]
- 124285708: plasminogen-like [K01315; EC 3.4.21.7]
- 124274945: uncharacterized protein LOC124274945 [K01315; EC 3.4.21.7]
- 124264588: trypsin-like [K01312; EC 3.4.21.4]
- 124291760: trypsin alpha-3-like [K01312; EC 3.4.21.4]
- 124291789: trypsin-like [K01312; EC 3.4.21.4]
- 124291791: trypsin alpha-3-like [K01312; EC 3.4.21.4]
- 124291814: trypsin-like [K01312; EC 3.4.21.4]
- 124291816: trypsin-like [K01312; EC 3.4.21.4]
- 124260337: trypsin-like [K01312; EC 3.4.21.4]
- 124289249: muscarinic acetylcholine receptor M1-like [K04314]
- 124265566: cephalotocin receptor 1-like [K04320]
- 124285972: LOW QUALITY PROTEIN: thyrotropin receptor-like [K04248]
- 124274115: prostaglandin E2 receptor EP3 subtype-like [K04260]
- 124272304: prostaglandin E2 receptor EP4 subtype-like isoform X1 [K04261]
- 124283948: prostaglandin E2 receptor EP4 subtype-like [K04261]
- 124284054: prostaglandin E2 receptor EP4 subtype-like [K04261]
- 124275368: prostaglandin E2 receptor EP3 subtype-like [K04261]
- 124278174: histamine H2 receptor-like [K04266]
- 124289729: adenosine receptor A2b-like [K04266]
- 124255286: adenosine receptor A3-like [K04266]
- 124256980: adenosine receptor A2a-like [K04266]
- 124282324: adenosine receptor A3-like [K04266]
- 124274144: adenosine receptor A1-like [K04266]
- 124279474: adenosine receptor A2b-like [K04267]
- 124255682: adenosine receptor A3-like [K04267]
- 124268830: dopamine receptor 2-like [K04267]
- 124282325: adenosine receptor A2b-like [K04267]
- 124271371: cannabinoid receptor 1-like [K04277]
- 124253406: adipokinetic hormone/corazonin-related peptide receptor variant I-like [K04280]
- 124265577: adipokinetic hormone/corazonin-related peptide receptor variant I-like [K04280]
- 124290141: adipokinetic hormone/corazonin-related peptide receptor variant I-like isoform X1 [K04280]
- 124269108: gonadotropin-releasing hormone II receptor-like [K04280]
- 124260629: adipokinetic hormone/corazonin-related peptide receptor variant I-like [K04280]
- 124260637: adipokinetic hormone/corazonin-related peptide receptor variant I-like [K04280]
- 124255481: gonadotropin-releasing hormone receptor-like isoform X1 [K04280]
- 124253795: thyrotropin-releasing hormone receptor-like isoform X1 [K04282]
- 124291847: probable G-protein coupled receptor B0563.6 [K04282]
- 124292210: FMRFamide receptor-like [K04282]
- 124269902: thyrotropin-releasing hormone receptor-like [K04282]
- 124271732: FMRFamide receptor-like [K04282]
- 124260630: thyrotropin-releasing hormone receptor-like isoform X1 [K04282]
- 124263298: uncharacterized protein LOC124263298 [K04285]
- 124263726: melatonin receptor type 1A-like [K04285]
- 124263733: melatonin receptor type 1A-like [K04285]
- 124276830: melatonin receptor type 1B-B-like [K04285]
- 124276840: melatonin receptor type 1B-A-like [K04285]
- 124276863: melatonin receptor type 1B-B-like [K04285]
- 124276864: melatonin-related receptor-like [K04285]
- 124258750: melatonin receptor type 1B-A-like [K04285]
- 124288300: uncharacterized protein LOC124288300 [K04286]
- 124280337: melatonin receptor type 1B-A-like [K04286]
- 124257601: protein trapped in endoderm-1-like [K04286]
- 124257602: protein trapped in endoderm-1-like [K04286]
- 124260865: visual pigment-like receptor peropsin [K04286]
- 124284956: melatonin receptor type 1B-B-like [K04286]
- 124284941: melatonin-related receptor-like [K04287]
- 124286240: G-protein coupled receptor GRL101-like [K04307]
- 124271802: protein trapped in endoderm-1-like [K04323]
- 124252816: calcitonin gene-related peptide type 1 receptor-like [K04576]
- 124264901: calcitonin receptor-like [K04576]
- 124259960: corticotropin-releasing factor receptor 1-like [K04576]
- 124273155: calcitonin receptor-like isoform X1 [K04576]
- 124252836: calcitonin gene-related peptide type 1 receptor-like [K04577]
- 124292285: calcitonin gene-related peptide type 1 receptor-like [K04577]
- 124281964: calcitonin gene-related peptide type 1 receptor-like [K04577]
- 124281100: corticotropin-releasing factor receptor 2-like isoform X1 [K04579]
- 124260619: corticotropin-releasing factor receptor 2-like [K04579]
- 124263005: parathyroid hormone/parathyroid hormone-related peptide receptor-like [K04585]
- 124288014: parathyroid hormone/parathyroid hormone-related peptide receptor-like isoform X1 [K04585]
- 124288015: parathyroid hormone/parathyroid hormone-related peptide receptor-like [K04585]
- 124253812: parathyroid hormone/parathyroid hormone-related peptide receptor-like [K04585]
- 124278171: parathyroid hormone/parathyroid hormone-related peptide receptor-like [K04585]
- 124261285: parathyroid hormone/parathyroid hormone-related peptide receptor-like [K04585]
- 124291350: vasoactive intestinal polypeptide receptor 2-like [K04590]
- 124258627: metabotropic glutamate receptor 3-like [K04606]
- 124267380: metabotropic glutamate receptor 4-like [K04607]
- 124290634: metabotropic glutamate receptor 1-like [K04604]
- 124267921: metabotropic glutamate receptor 7-like [K04609]
- 124258626: metabotropic glutamate receptor 8-like [K04610]
- 124253636: gamma-aminobutyric acid type B receptor subunit 1-like [K04615]
- 124279123: gamma-aminobutyric acid type B receptor subunit 1-like [K04615]
- 124268342: gamma-aminobutyric acid type B receptor subunit 1-like [K04615]
- 124268543: gamma-aminobutyric acid type B receptor subunit 1-like [K04615]
- 124281614: gamma-aminobutyric acid type B receptor subunit 2-like [K04615]
- 124270502: gamma-aminobutyric acid type B receptor subunit 2-like [K04615]
- 124284469: gamma-aminobutyric acid type B receptor subunit 1-like [K04615]
- 124262411: gamma-aminobutyric acid type B receptor subunit 2-like [K04617]
- 124282789: glutamate receptor ionotropic, NMDA 1-like isoform X1 [K05208]
- 124284156: glutamate receptor ionotropic, NMDA 2B-like [K05210]
- 124284157: glutamate receptor ionotropic, NMDA 2B-like [K05210]
- 124290386: glutamate receptor ionotropic, NMDA 3A-like [K05213]
- 124261311: glutamate receptor ionotropic, NMDA 3A-like isoform X1 [K05213]
- 124284342: cys-loop ligand-gated ion channel-like isoform X1 [K05175]
- 124262895: gamma-aminobutyric acid receptor alpha-like [K05175]
- 124262925: gamma-aminobutyric acid receptor alpha-like isoform X1 [K05175]
- 124266235: gamma-aminobutyric acid receptor subunit alpha-2-like [K05175]
- 124266201: gamma-aminobutyric acid receptor subunit beta-like [K05181]
- 124282401: LOW QUALITY PROTEIN: cys-loop ligand-gated ion channel-like [K05186]
- 124259722: cys-loop ligand-gated ion channel-like [K05186]
- 124259723: cys-loop ligand-gated ion channel-like [K05186]
- 124253234: ly6/PLAUR domain-containing protein 6-like [K25367]
- 124290186: neuronal acetylcholine receptor subunit alpha-10-like isoform X1 [K04804]
- 124253227: neuronal acetylcholine receptor subunit alpha-3-like [K04805]
- 124253598: gamma-aminobutyric acid receptor subunit beta-like [K04805]
- 124289279: acetylcholine receptor subunit alpha-like [K04805]
- 124266144: LOW QUALITY PROTEIN: neuronal acetylcholine receptor subunit alpha-3-like [K04805]
- 124290533: neuronal acetylcholine receptor subunit alpha-3-like [K04805]
- 124255837: neuronal acetylcholine receptor subunit alpha-3-like [K04805]
- 124281403: neuronal acetylcholine receptor subunit alpha-7-like [K04805]
- 124269443: neuronal acetylcholine receptor subunit alpha-3-like [K04805]
- 124269444: neuronal acetylcholine receptor subunit alpha-3-like [K04805]
- 124269446: neuronal acetylcholine receptor subunit alpha-3-like [K04805]
- 124269447: neuronal acetylcholine receptor subunit alpha-3-like [K04805]
- 124269458: neuronal acetylcholine receptor subunit alpha-3-like [K04805]
- 124269460: neuronal acetylcholine receptor subunit alpha-3-like [K04805]
- 124269461: neuronal acetylcholine receptor subunit alpha-6-like [K04805]
- 124270160: LOW QUALITY PROTEIN: neuronal acetylcholine receptor subunit beta-3-like [K04805]
- 124282538: neuronal acetylcholine receptor subunit beta-4-like [K04805]
- 124282653: neuronal acetylcholine receptor subunit alpha-3-like [K04805]
- 124282654: neuronal acetylcholine receptor subunit alpha-3-like [K04805]
- 124273033: LOW QUALITY PROTEIN: neuronal acetylcholine receptor subunit non-alpha-2-like [K04805]
- 124285867: neuronal acetylcholine receptor subunit beta-4-like [K04805]
- 124287079: neuronal acetylcholine receptor subunit alpha-5-like [K04807]
- 124287083: neuronal acetylcholine receptor subunit alpha-2-like [K04807]
- 124287253: neuronal acetylcholine receptor subunit alpha-5-like [K04807]
- 124290208: neuronal acetylcholine receptor subunit beta-4-like [K04807]
- 124267452: neuronal acetylcholine receptor subunit alpha-5-like [K04807]
- 124263258: neuronal acetylcholine receptor subunit alpha-3-like [K04808]
- 124276487: neuronal acetylcholine receptor subunit alpha-6-like [K04808]
- 124264443: neuronal acetylcholine receptor subunit alpha-6-like [K04808]
- 124289335: neuronal acetylcholine receptor subunit alpha-6-like [K04808]
- 124254519: neuronal acetylcholine receptor subunit alpha-6-like [K04808]
- 124290023: neuronal acetylcholine receptor subunit alpha-3-like [K04808]
- 124290060: neuronal acetylcholine receptor subunit alpha-6-like isoform X1 [K04808]
- 124290328: neuronal acetylcholine receptor subunit alpha-6-like [K04808]
- 124281400: neuronal acetylcholine receptor subunit alpha-6-like [K04808]
- 124281442: neuronal acetylcholine receptor subunit beta-3-like [K04808]
- 124281444: neuronal acetylcholine receptor subunit alpha-6-like [K04808]
- 124281446: neuronal acetylcholine receptor subunit alpha-6-like [K04808]
- 124282206: acetylcholine receptor subunit alpha-type acr-16-like [K04808]
- 124258772: neuronal acetylcholine receptor subunit alpha-6-like [K04808]
- 124271441: acetylcholine receptor subunit alpha-like [K04808]
- 124273315: neuronal acetylcholine receptor subunit alpha-6-like [K04808]
- 124264343: acetylcholine receptor subunit alpha-like [K04809]
- 124276484: neuronal acetylcholine receptor subunit alpha-3-like [K04809]
- 124276485: ligand-gated ion channel 4-like [K04809]
- 124276486: neuronal acetylcholine receptor subunit alpha-3-like [K04809]
- 124288046: acetylcholine receptor subunit alpha-like [K04809]
- 124264444: neuronal acetylcholine receptor subunit alpha-6-like [K04809]
- 124288590: acetylcholine receptor subunit delta-like [K04809]
- 124254338: acetylcholine receptor subunit alpha-L1-like [K04809]
- 124254482: acetylcholine receptor subunit alpha-like [K04809]
- 124266674: acetylcholine receptor subunit alpha-like 2 [K04809]
- 124279257: CHRNA7-FAM7A fusion protein-like [K04809]
- 124290204: neuronal acetylcholine receptor subunit beta-3-like [K04809]
- 124290221: neuronal acetylcholine receptor subunit alpha-2-like [K04809]
- 124290232: neuronal acetylcholine receptor subunit alpha-7-like [K04809]
- 124290240: neuronal acetylcholine receptor subunit alpha-2-like [K04809]
- 124290247: LOW QUALITY PROTEIN: neuronal acetylcholine receptor subunit alpha-5-like [K04809]
- 124290412: acetylcholine receptor subunit beta-like [K04809]
- 124290531: LOW QUALITY PROTEIN: acetylcholine receptor subunit alpha-like [K04809]
- 124290826: acetylcholine receptor subunit beta-type lev-1-like [K04809]
- 124255842: acetylcholine receptor subunit beta-like [K04809]
- 124291053: neuronal acetylcholine receptor subunit alpha-10-like [K04809]
- 124280875: neuronal acetylcholine receptor subunit alpha-6-like [K04809]
- 124281401: neuronal acetylcholine receptor subunit alpha-6-like [K04809]
- 124281404: neuronal acetylcholine receptor subunit alpha-7-like [K04809]
- 124281443: neuronal acetylcholine receptor subunit alpha-7-like [K04809]
- 124281447: acetylcholine receptor subunit alpha-like [K04809]
- 124257120: neuronal acetylcholine receptor subunit alpha-7-like [K04809]
- 124257121: neuronal acetylcholine receptor subunit alpha-7-like [K04809]
- 124257122: acetylcholine receptor subunit alpha-like 2 [K04809]
- 124269442: neuronal acetylcholine receptor subunit alpha-3-like [K04809]
- 124269448: neuronal acetylcholine receptor subunit alpha-7-like [K04809]
- 124282650: neuronal acetylcholine receptor subunit alpha-7-like [K04809]
- 124271432: neuronal acetylcholine receptor subunit alpha-7-like [K04809]
- 124271439: acetylcholine receptor subunit alpha-1-A-like [K04809]
- 124282937: neuronal acetylcholine receptor subunit alpha-6-like [K04809]
- 124282948: acetylcholine receptor subunit alpha-type acr-16-like [K04809]
- 124259367: neuronal acetylcholine receptor subunit alpha-9-like [K04809]
- 124283844: neuronal acetylcholine receptor subunit alpha-7-like [K04809]
- 124283845: neuronal acetylcholine receptor subunit alpha-7-like [K04809]
- 124284115: neuronal acetylcholine receptor subunit alpha-7-like [K04809]
- 124272683: acetylcholine receptor subunit beta-like [K04809]
- 124284200: neuronal acetylcholine receptor subunit alpha-2-like [K04809]
- 124284380: neuronal acetylcholine receptor subunit alpha-9-like [K04809]
- 124285031: acetylcholine receptor subunit alpha-like [K04809]
- 124273918: neuronal acetylcholine receptor subunit alpha-7-like [K04809]
- 124274258: neuronal acetylcholine receptor subunit alpha-7-like [K04809]
- 124274611: neuronal acetylcholine receptor subunit alpha-7-like [K04809]
- 124274623: neuronal acetylcholine receptor subunit alpha-2-like [K04809]
- 124285904: neuronal acetylcholine receptor subunit beta-4-like [K04809]
- 124264544: acetylcholine receptor subunit alpha-like [K04810]
- 124292297: acetylcholine receptor subunit beta-type unc-29-like [K04810]
- 124282938: neuronal acetylcholine receptor subunit beta-3-like [K04810]
- 124284378: neuronal acetylcholine receptor subunit alpha-9-like [K04810]
- 124284388: acetylcholine receptor subunit beta-type acr-2-like [K04810]
- 124287710: neuronal acetylcholine receptor subunit alpha-10-like [K04811]
- 124252891: neuronal acetylcholine receptor subunit beta-3-like [K04811]
- 124252897: neuronal acetylcholine receptor subunit alpha-10-like [K04811]
- 124288989: neuronal acetylcholine receptor subunit alpha-9-like [K04811]
- 124279272: neuronal acetylcholine receptor subunit alpha-10-like isoform X1 [K04811]
- 124290237: neuronal acetylcholine receptor subunit alpha-10-like [K04811]
- 124290964: neuronal acetylcholine receptor subunit alpha-5-like [K04811]
- 124290966: neuronal acetylcholine receptor subunit alpha-10-like isoform X1 [K04811]
- 124290978: neuronal acetylcholine receptor subunit alpha-10-like [K04811]
- 124290980: neuronal acetylcholine receptor subunit alpha-10-like [K04811]
- 124267667: acetylcholine receptor subunit alpha-L1-like [K04811]
- 124267703: acetylcholine receptor subunit alpha-L1-like [K04811]
- 124267983: neuronal acetylcholine receptor subunit alpha-10-like [K04811]
- 124291057: neuronal acetylcholine receptor subunit alpha-10-like [K04811]
- 124291443: neuronal acetylcholine receptor subunit alpha-2-like [K04811]
- 124281445: neuronal acetylcholine receptor subunit alpha-6-like [K04811]
- 124282936: neuronal acetylcholine receptor subunit alpha-7-like [K04811]
- 124289250: acetylcholine receptor subunit beta-like [K04812]
- 124263342: neuronal acetylcholine receptor subunit beta-3-like [K04814]
- 124276489: neuronal acetylcholine receptor subunit beta-3-like [K04814]
- 124252892: neuronal acetylcholine receptor subunit beta-3-like [K04814]
- 124290050: neuronal acetylcholine receptor subunit beta-3-like [K04814]
- 124256663: acetylcholine receptor subunit beta-like [K04814]
- 124281405: neuronal acetylcholine receptor subunit beta-3-like [K04814]
- 124257125: acetylcholine receptor subunit alpha-like [K04814]
- 124257152: neuronal acetylcholine receptor subunit beta-3-like [K04814]
- 124270770: neuronal acetylcholine receptor subunit beta-3-like [K04814]
- 124259735: neuronal acetylcholine receptor subunit beta-3-like [K04814]
- 124272685: acetylcholine receptor subunit alpha-like 1 [K04814]
- 124286032: acetylcholine receptor subunit alpha-like [K04814]
- 124286426: neuronal acetylcholine receptor subunit beta-3-like [K04814]
- 124290040: neuronal acetylcholine receptor subunit beta-4-like [K04815]
- 124270768: neuronal acetylcholine receptor subunit beta-4-like [K04815]
- 124273316: neuronal acetylcholine receptor subunit beta-4-like [K04815]
- 124289326: acetylcholine receptor subunit delta-like [K04816]
- 124263260: neuronal acetylcholine receptor subunit alpha-3-like [K04817]
- 124259724: cys-loop ligand-gated ion channel-like [K04817]
- 124273425: P2X purinoceptor 4-like isoform X1 [K05218]
- 124283074: glutamate receptor-like isoform X1 [K05197]
- 124283078: glutamate receptor 1-like [K05197]
- 124273226: glutamate receptor-like isoform X1 [K05197]
- 124280989: glutamate receptor 2-like [K05198]
- 124283073: glutamate receptor-like [K05198]
- 124283075: glutamate receptor-like isoform X1 [K05198]
- 124283148: glutamate receptor-like [K05198]
- 124261588: glutamate receptor 2-like isoform X1 [K05198]
- 124283079: LOW QUALITY PROTEIN: glutamate receptor 2-like [K05199]
- 124287930: glutamate receptor 2-like [K05204]
- 124280443: glutamate receptor ionotropic, kainate 4-like [K05204]
- 124280453: glutamate receptor-like [K05204]
- 124283432: probable glutamate receptor [K05205]
- 124276828: glycine receptor subunit alphaZ1-like [K05193]
- 124282170: glycine receptor subunit alpha-4-like isoform X1 [K05193]
- 124276835: glycine receptor subunit alpha-2-like [K05194]
- 124276837: glycine receptor subunit alpha-2-like [K05194]
- 124276839: glycine receptor subunit alpha-4-like [K05194]
- 124280228: glycine receptor subunit alpha-2-like isoform X1 [K05194]
- 124292176: glycine receptor subunit alpha-4-like isoform X1 [K05194]
- 124281998: glycine receptor subunit alpha-2-like [K05194]
- 124283783: glycine receptor subunit alpha-2-like isoform X1 [K05194]
- 124283785: glycine receptor subunit alpha-2-like [K05194]
- 124283798: glycine receptor subunit alpha-2-like [K05194]
- 124261751: glycine receptor subunit alpha-2-like [K05194]
- 124285517: glycine receptor subunit alpha-2-like [K05194]
- 124254067: glycine receptor subunit alpha-2-like [K05195]
- 124279343: glycine receptor subunit alphaZ1-like isoform X1 [K05195]
- 124290559: translocator protein-like [K05770]
- 124255731: thyroid hormone receptor beta-like [K05547]
- 124283080: LOW QUALITY PROTEIN: membrane-associated progesterone receptor component 1-like [K17278]
- 124253773: sigma intracellular receptor 2-like isoform X1 [K26171]
